# RNA biosynthesis > transcriptional regulation > C2C2 transcription factor superfamily > GATA trancription factor families > transcription factor (D-GATA)

Organism: Solanum lycopersicum
Source: MapMan bin assignment (PLAZA 5.0)

Genes assigned to this bin (3):
- LOC101246747 (GATA transcription factor 26-like)
- LOC101260660 (GATA transcription factor 26-like)
- LOC101247728 (GATA transcription factor 26)

Identifier: 15.5.1.3.3
Parent bin: RNA biosynthesis > transcriptional regulation > C2C2 transcription factor superfamily > GATA trancription factor families
